Organism: Chryseobacterium pennipullorum. Proteins placed by automatic annotation (unreviewed entries).

Member: beta-ketoacyl-[acyl-carrier-protein] synthase III (EC 2.3.1.180). Genes: fabH (DRF67_20955, A0A3D9AKH9)
  malonyl-[ACP] + acetyl-CoA + H(+) = 3-oxobutanoyl-[ACP] + CO2 + CoA [RHEA:12080]
Member: 3-oxoacyl-[acyl-carrier-protein] reductase (EC 1.1.1.100). Genes: fabG (DRF67_17130, A0A3D9ATZ0)
  a (3R)-hydroxyacyl-[ACP] + NADP(+) = a 3-oxoacyl-[ACP] + NADPH + H(+) [RHEA:17397]
Member: beta-ketoacyl-[acyl-carrier-protein] synthase I (EC 2.3.1.41); beta-ketoacyl-[acyl-carrier-protein] synthase II (EC 2.3.1.179). Genes: fabF (DRF67_12275, A0A3D9B049), fabF (DRF67_04745, A0A3D9B6D6)
  a fatty acyl-[ACP] + malonyl-[ACP] + H(+) = a 3-oxoacyl-[ACP] + holo-[ACP] + CO2 [RHEA:22836]
  (9Z)-hexadecenoyl-[ACP] + malonyl-[ACP] + H(+) = 3-oxo-(11Z)-octadecenoyl-[ACP] + holo-[ACP] + CO2 [RHEA:55040]
Other members. Genes: acpP (DRF67_12270, A0A3D9B032), DRF67_12710 (A0A3D9B0A1)

Pathway: fatty acid biosynthesis (lipid metabolism) in Chryseobacterium pennipullorum.
